A KEGG organism pathway
Organism: Lemur catta (Ring-tailed lemur) (Eukaryotes > Animals > Mammals > Primates)
Genes are placed on KEGG's reference pathway by orthology. The organism may not use every step.

Reactions:
  Capecitabine (JAN/USP/INN) => 5'-Deoxy-5-fluorocytidine. Capecitabine + H2O <=> 5'-Deoxy-5-fluorocytidine + 1-Pentanol + CO2 (R08220, EC 3.1.1.1). Catalysed by carboxylesterase 1: 123625015, 123625043, 123625316, 123625344; carboxylesterase 2: 123625093, CES2 (123625242).
  5'-Deoxy-5-fluorocytidine => Doxifluridine (JP19/INN). 5'-Deoxy-5-fluorocytidine + H2O <=> 5'-Deoxy-5-fluorouridine + Ammonia (R08221, EC 3.5.4.5). Catalysed by cytidine deaminase: CDA (123635891).
  Doxifluridine (JP19/INN) => Fluorouracil (JP19/USP/INN). 5'-Deoxy-5-fluorouridine + Orthophosphate <=> 5-FU + 5-Deoxyribose-1-phosphate (R08222, EC 2.4.2.4). Catalysed by thymidine phosphorylase: TYMP (123640751).
  Fluorouracil (JP19/USP/INN) => 5,6-Dihydro-5-fluorouracil. 5-FU + NADPH + H+ <=> 5,6-Dihydro-5-fluorouracil + NADP+ (R08226, EC 1.3.1.2). Catalysed by dihydropyrimidine dehydrogenase (NADP+): DPYD (123635366).
  5,6-Dihydro-5-fluorouracil => alpha-Fluoro-beta-ureidopropionic acid. 5,6-Dihydro-5-fluorouracil + H2O <=> alpha-Fluoro-beta-ureidopropionic acid (R08227, EC 3.5.2.2). Catalysed by dihydropyrimidinase: DPYS (123644316).
  alpha-Fluoro-beta-ureidopropionic acid => alpha-Fluoro-beta-alanine. alpha-Fluoro-beta-ureidopropionic acid + H2O <=> alpha-Fluoro-beta-alanine + CO2 + Ammonia (R08228, EC 3.5.1.6). Catalysed by beta-ureidopropionase: UPB1 (123625703).
  Fluorouracil (JP19/USP/INN) <=> 5-Fluorouridine. 5-FU + alpha-D-Ribose 1-phosphate <=> 5-Fluorouridine + Orthophosphate (R08229, EC 2.4.2.3). Catalysed by uridine phosphorylase: UPP2 (123644132), UPP1 (123647051).
  5-Fluorouridine => 5-Fluorouridine monophosphate. 5-Fluorouridine + ATP <=> 5-Fluorouridine monophosphate + ADP (R08232, EC 2.7.1.48). Catalysed by uridine kinase: UCKL1 (123622797), 123628246, UCK2 (123634931), UCK1 (123646578).
  5-Fluorouridine monophosphate => 5-Fluorouridine diphosphate. ATP + 5-Fluorouridine monophosphate <=> ADP + 5-Fluorouridine diphosphate (R11891, EC 2.7.4.14). Catalysed by UMP-CMP kinase: CMPK1 (123634160).
  5-Fluorouridine diphosphate => 5-Fluorodeoxyuridine diphosphate. 5-Fluorodeoxyuridine diphosphate + Thioredoxin disulfide + H2O <=> 5-Fluorouridine diphosphate + Thioredoxin (R11893, EC 1.17.4.1). Catalysed by ribonucleoside-diphosphate reductase subunit M1: RRM1 (123642326); ribonucleoside-diphosphate reductase subunit M2: RRM2 (123636592), RRM2B (123645241).
  5-Fluorodeoxyuridine diphosphate => 5-Fluorodeoxyuridine triphosphate. ATP + 5-Fluorodeoxyuridine diphosphate <=> ADP + 5-Fluorodeoxyuridine triphosphate (R11895, EC 2.7.4.6). Catalysed by nucleoside-diphosphate kinase: 123620149, NME1 (123620150), NME6 (123623321), NME4 (123631391), NME3 (123631463), NME7 (123635336).
  5-Fluorodeoxyuridine triphosphate => 5-Fluorodeoxyuridine monophosphate. 5-Fluorodeoxyuridine triphosphate + H2O <=> 5-Fluorodeoxyuridine monophosphate + Diphosphate (R11896, EC 3.6.1.23). Catalysed by dUTP diphosphatase: 123621269, DUT (123622340).
  5-Fluorodeoxyuridine monophosphate => 5-Fluorodeoxyuridine diphosphate. ATP + 5-Fluorodeoxyuridine monophosphate <=> ADP + 5-Fluorodeoxyuridine diphosphate (R11892, EC 2.7.4.14). Catalysed by UMP-CMP kinase: CMPK1.
  5-Fluorouridine diphosphate => 5-Fluorouridine triphosphate. ATP + 5-Fluorouridine diphosphate <=> ADP + 5-Fluorouridine triphosphate (R11894, EC 2.7.4.6). Catalysed by nucleoside-diphosphate kinase: 123620149, NME1, NME6, NME4, NME3, NME7.
  Fluorouracil (JP19/USP/INN) <=> Floxuridine (USP/INN). 5-FU + 2-Deoxy-D-ribose 1-phosphate <=> 5-Fluorodeoxyuridine + Orthophosphate (R08230, EC 2.4.2.4). Catalysed by thymidine phosphorylase: TYMP.
  Floxuridine (USP/INN) => 5-Fluorodeoxyuridine monophosphate. 5-Fluorodeoxyuridine + ATP <=> 5-Fluorodeoxyuridine monophosphate + ADP (R08233, EC 2.7.1.21). Catalysed by thymidine kinase: TK2 (123625032), TK1 (123650642).
  Fluorouracil (JP19/USP/INN) => 5-Fluorouridine monophosphate. 5-FU + 5-Phospho-alpha-D-ribose 1-diphosphate <=> 5-Fluorouridine monophosphate + Diphosphate (R08231, EC 2.4.2.10). Catalysed by uridine monophosphate synthetase: UMPS (123630463).
  Mercaptopurine (INN) => 6-Thiourate. 6-Mercaptopurine + 2 H2O + 2 Oxygen <=> 6-Thiourate + 2 Hydrogen peroxide (R08235, EC 1.17.3.2). Catalysed by xanthine dehydrogenase/oxidase: XDH (123636770).
  Mercaptopurine (INN) => 6-Methylmercaptopurine. 6-Mercaptopurine + S-Adenosyl-L-methionine <=> 6-Methylmercaptopurine + S-Adenosyl-L-homocysteine (R08236, EC 2.1.1.67). Catalysed by thiopurine S-methyltransferase: TPMT (123638316).
  6-Methylmercaptopurine => 6-Methylthiopurine 5'-monophosphate ribonucleotide. 6-Methylmercaptopurine + 5-Phospho-alpha-D-ribose 1-diphosphate <=> 6-Methylthiopurine 5'-monophosphate ribonucleotide + Diphosphate (R08238, EC 2.4.2.8). Catalysed by hypoxanthine phosphoribosyltransferase: HPRT1 (123628837).
  Mercaptopurine (INN) => 6-Thioinosine-5'-monophosphate. 6-Mercaptopurine + 5-Phospho-alpha-D-ribose 1-diphosphate <=> 6-Thioinosine-5'-monophosphate + Diphosphate (R08237, EC 2.4.2.8). Catalysed by hypoxanthine phosphoribosyltransferase: HPRT1.
  6-Thioinosine-5'-monophosphate => 6-Methylthiopurine 5'-monophosphate ribonucleotide. 6-Thioinosine-5'-monophosphate + S-Adenosyl-L-methionine <=> 6-Methylthiopurine 5'-monophosphate ribonucleotide + S-Adenosyl-L-homocysteine (R08239, EC 2.1.1.67). Catalysed by thiopurine S-methyltransferase: TPMT.
  6-Thioinosine-5'-monophosphate => 6-Thioxanthine 5'-monophosphate. 6-Thioinosine-5'-monophosphate + NAD+ + H2O <=> 6-Thioxanthine 5'-monophosphate + NADH + H+ (R08240, EC 1.1.1.205). Catalysed by IMP dehydrogenase: IMPDH2 (123623296), IMPDH1 (123647016).
  6-Thioxanthine 5'-monophosphate => 6-Thioguanosine monophosphate. 6-Thioxanthine 5'-monophosphate + ATP + L-Glutamine + H2O <=> 6-Thioguanosine monophosphate + AMP + Diphosphate + L-Glutamate (R08244, EC 6.3.5.2). Catalysed by GMP synthase (glutamine-hydrolysing): GMPS (123630203).
  6-Thioguanosine monophosphate => 6-Methylthioguanosine monophosphate. 6-Thioguanosine monophosphate + S-Adenosyl-L-methionine <=> 6-Methylthioguanosine monophosphate + S-Adenosyl-L-homocysteine (R08246, EC 2.1.1.67). Catalysed by thiopurine S-methyltransferase: TPMT.
  6-Mercaptopurine ribonucleoside triphosphate => 6-Thioinosine-5'-monophosphate. 6-Mercaptopurine ribonucleoside triphosphate + H2O <=> 6-Thioinosine-5'-monophosphate + Diphosphate (R08243, EC 3.6.1.66). Catalysed by XTP/dITP diphosphohydrolase: ITPA (123622541).
  Tioguanine (INN) => 6-Thioguanosine monophosphate. Thioguanine + 5-Phospho-alpha-D-ribose 1-diphosphate <=> 6-Thioguanosine monophosphate + Diphosphate (R08245, EC 2.4.2.8). Catalysed by hypoxanthine phosphoribosyltransferase: HPRT1.
  Isoniazid (JP19/USP/INN) => N-Acetylisoniazid. Acetyl-CoA + Isoniazid <=> CoA + N-Acetylisoniazid (R08248, EC 2.3.1.5). Catalysed by arylamine N-acetyltransferase: 123626451, 123626489.
  N-Acetylisoniazid => Isonicotinic acid + Acetylhydrazine. N-Acetylisoniazid + H2O <=> Acetylhydrazine + Isonicotinic acid (R08249, EC 3.1.1.1). Catalysed by carboxylesterase 1: 123625015, 123625043, 123625316, 123625344.
  Acetylhydrazine => N,N'-Diacetylhydrazine. Acetyl-CoA + Acetylhydrazine <=> CoA + N,N'-Diacetylhydrazine (R08250, EC 2.3.1.5). Catalysed by arylamine N-acetyltransferase: 123626451, 123626489.
  Hydrazine => Acetylhydrazine. Acetyl-CoA + Hydrazine <=> CoA + Acetylhydrazine (R11902, EC 2.3.1.5). Catalysed by arylamine N-acetyltransferase: 123626451, 123626489.
  Acetylhydrazine => Hepatotoxins. Acetylhydrazine + NADPH + H+ + Oxygen <=> Hepatotoxins + NADP+ + H2O (R11904, EC 1.14.14.-). Catalysed by cytochrome P450 family 2 subfamily E1: 123649856.
  Hepatotoxins => R-S-Glutathione. Hepatotoxins + Glutathione <=> R-S-Glutathione (R11905, EC 2.5.1.18). Catalysed by glutathione S-transferase: 123625715, 123625716, 123625717, 123625718, 123625742, 123625743, 123625744, 123625745, 123632947, 123632948, 123632949, 123632950, 123632953, 123632954, MGST3 (123634926), 123635005, 123635006, 123635007, GSTM4 (123635008), GSTM3 (123635009), MGST2 (123638555), MGST1 (123639957), GSTO2 (123649624), GSTO1 (123650451); glutathione S-transferase P: 123642835, 123642836.
  Isoniazid (JP19/USP/INN) => Hydrazine + Isonicotinic acid. Isoniazid + H2O <=> Isonicotinic acid + Hydrazine (R08251, EC 3.1.1.1). Catalysed by carboxylesterase 1: 123625015, 123625043, 123625316, 123625344.
  Irinotecan (INN) => SN-38. Irinotecan + H2O <=> SN-38 + 1,4'-Bipiperidine-1'-carboxylic acid (R08255, EC 3.1.1.1). Catalysed by carboxylesterase 1: 123625015, 123625043, 123625316, 123625344; carboxylesterase 2: 123625093, CES2.
  SN-38 => SN38 glucuronide. SN-38 + UDP-glucuronate <=> SN38 glucuronide + UDP (R08259, EC 2.4.1.17). Catalysed by glucuronosyltransferase: 123624858, UGT2A3 (123624859), 123624861, 123624862, 123624863, 123624867, 123624868, 123643446, 123643760, 123643798, 123643799, 123643801, 123643802, 123643803, 123643804, 123643805.
  SN38 glucuronide => SN-38. SN38 glucuronide + H2O <=> SN-38 + D-Glucuronate (R08260, EC 3.2.1.31). Catalysed by beta-glucuronidase: GUSB (123632661).
  Irinotecan <=> APC (R08256, EC 1.14.14.-). Catalysed by cytochrome P450 family 3 subfamily A4: 123631591, 123631593.
  Irinotecan => NPC. Irinotecan + 2 [Reduced NADPH---hemoprotein reductase] + 2 Oxygen <=> NPC + Glutaral + 2 [Oxidized NADPH---hemoprotein reductase] + 2 H2O (R08257, EC 1.14.14.-). Catalysed by cytochrome P450 family 3 subfamily A4: 123631591, 123631593.
  NPC => SN-38. NPC + H2O <=> SN-38 + 4-Amino-1-piperidinecarboxylic acid (R08258, EC 3.1.1.1). Catalysed by carboxylesterase 1: 123625015, 123625043, 123625316, 123625344; carboxylesterase 2: 123625093, CES2.
  Isoniazid (JP19/USP/INN) => Isonicotinoyl radical. Isoniazid + Hydrogen peroxide <=> Isonicotinoyl radical + Diimine + 2 H2O (R11906, EC 1.11.2.2). Catalysed by myeloperoxidase: MPO (123620433).

Compounds on the reference map, across all species:
NAD+; NADP+; R-S-Glutathione; 6-Mercaptopurine; 5-Fluorodeoxyuridine monophosphate; 6-Thioinosine-5'-monophosphate; Hydrazine; Fluoroacetate; Azathioprine; Isoniazid; Isonicotinic acid; Acetylhydrazine; N-Acetylisoniazid; Thioguanine; 5-FU; SN-38; SN38 glucuronide; 5-Fluorodeoxyuridine; Capecitabine; Tegafur; 5'-Deoxy-5-fluorouridine; Carmofur; APC; NPC; 6-Thiourate; 6-Methylmercaptopurine; 6-Methylthiopurine 5'-monophosphate ribonucleotide; 6-Mercaptopurine ribonucleoside 5'-diphosphate; 6-Mercaptopurine ribonucleoside triphosphate; 6-Thioxanthine 5'-monophosphate; 6-Thioguanosine monophosphate; 6-Methylthioguanosine monophosphate; 1-Methyl-4-nitroimidazole; N,N'-Diacetylhydrazine; Isonicotinylglycine; Isoniazid pyruvate; Isoniazid alpha-ketoglutaric acid; 5,6-Dihydro-5-fluorouracil; alpha-Fluoro-beta-ureidopropionic acid; alpha-Fluoro-beta-alanine; 5-Fluorouridine; 5-Fluorouridine monophosphate; 5'-Deoxy-5-fluorocytidine; Irinotecan; 5-Fluorouridine diphosphate; 5-Fluorouridine triphosphate; 5-Fluorodeoxyuridine diphosphate; 5-Fluorodeoxyuridine triphosphate; Isonicotinoyl radical; Hepatotoxins; Isonicotinoyl-NAD adduct; Isonicotinoyl-NADP adduct

Name of this pathway: Drug metabolism - other enzymes - Lemur catta (Ring-tailed lemur)
KEGG pathway lcat00983
Class: Metabolism > Xenobiotics biodegradation and metabolism
